A KEGG organism pathway
Organism: Phascolarctos cinereus (koala) (Eukaryotes > Animals > Mammals > other Metatheria)
The steps and any description are KEGG's general ones. This genome's genes are matched to them by orthology.

Reaction sequence 1 (genes listed for only part of it):
1. UDP-glucose <=> UDP-glucuronate. UDP-glucose + H2O + 2 NAD+ <=> UDP-glucuronate + 2 NADH + 2 H+ (R00286, EC 1.1.1.22). Catalysed by UDPglucose 6-dehydrogenase: UGDH (110211819).
2. UDP-glucuronate <=> beta-D-Glucuronoside. UDP-glucuronate + ROH <=> UDP + beta-D-Glucuronoside (R01383, EC 2.4.1.17). Catalysed by glucuronosyltransferase: 110201908, 110217405, 110198831, 110204147, 110204150, 110204146, 110204389.
3. beta-D-Glucuronoside => D-Glucuronate. H2O + beta-D-Glucuronoside <=> D-Glucuronate + Alcohol (R01478, EC 3.2.1.31). Catalysed by beta-glucuronidase: GUSB (110222146); klotho: KL (110215601).
4. D-Glucuronate <=> L-Gulonate. L-Gulonate + NADP+ <=> D-Glucuronate + NADPH + H+ (R01481, EC 1.1.1.2). Catalysed by alcohol dehydrogenase (NADP+): AKR1A1 (110209283).
5. L-Gulonate <=> 3-Dehydro-L-gulonate. L-Gulonate + NAD+ <=> 3-Dehydro-L-gulonate + NADH + H+ (R02640, EC 1.1.1.45). Catalysed by L-gulonate 3-dehydrogenase: CRYL1 (110195845).
6. 3-Dehydro-L-gulonate <=> L-Xylulose. Reaction R01905. No gene is listed for this step.
7. L-Xylulose <=> Xylitol. Xylitol + NADP+ <=> L-Xylulose + NADPH + H+ (R01904, EC 1.1.1.10). Catalysed by L-xylulose reductase: DCXR (110218297).
8. Xylitol <=> D-Xylulose. Xylitol + NAD+ <=> D-Xylulose + NADH + H+ (R01896, EC 1.1.1.14). Catalysed by L-iditol 2-dehydrogenase: SORD (110223657).
9. D-Xylulose <=> D-Xylulose 5-phosphate. ATP + D-Xylulose <=> ADP + D-Xylulose 5-phosphate (R01639, EC 2.7.1.17). Catalysed by xylulokinase: XYLB (110204983).

Further reactions:
- D-Glucose 1-phosphate => UDP-glucose. UTP + D-Glucose 1-phosphate <=> Diphosphate + UDP-glucose (R00289, EC 2.7.7.9). Catalysed by UTP--glucose-1-phosphate uridylyltransferase: UGP2 (110207700).
- Xylitol <=> D-Xylose. Xylitol + NADP+ <=> D-Xylose + NADPH + H+ (R01431, EC 1.1.1.21). Catalysed by aldehyde reductase: AKR1B1 (110219188).
- D-Xylose => D-Xylonolactone. D-Xylose + NADP+ <=> D-Xylonolactone + NADPH + H+ (R01430, EC 1.1.1.179). Catalysed by dihydrodiol dehydrogenase / D-xylose 1-dehydrogenase (NADP): DHDH (110220115).
- D-Ribulose 5-phosphate <=> D-Xylulose 5-phosphate (R01529, EC 5.1.3.1). Catalysed by ribulose-phosphate 3-epimerase: RPE (110223332).
- D-Ribulose <=> D-Ribulose 5-phosphate. ATP + D-Ribulose <=> ADP + D-Ribulose 5-phosphate (R01526, EC 2.7.1.47). Catalysed by D-ribulokinase: FGGY (110212938).
- L-Arabitol <=> L-Arabinose. L-Arabitol + NAD+ <=> L-Arabinose + NADH + H+ (R01758, EC 1.1.1.21). Catalysed by aldehyde reductase: AKR1B1.
- L-Arabitol <=> L-Arabinose. L-Arabitol + NADP+ <=> L-Arabinose + NADPH + H+ (R01759, EC 1.1.1.21). Catalysed by aldehyde reductase: AKR1B1.
- D-Ribitol 5-phosphate <=> CDP-ribitol. CTP + D-Ribitol 5-phosphate <=> Diphosphate + CDP-ribitol (R02921, EC 2.7.7.40). Catalysed by D-ribitol-5-phosphate cytidylyltransferase: CRPPA (110217591).

Compounds on the reference map, across all species:
Pyruvate; 2-Oxoglutarate; UDP-glucose; D-Glucose 1-phosphate; Glycerone phosphate; Glycerol; UDP-glucuronate; D-Xylose; D-Glucuronate; D-Ribulose 5-phosphate; 2-Dehydro-3-deoxy-D-gluconate; D-Arabinose; D-Xylulose 5-phosphate; L-Arabinose; Glycolaldehyde; D-Ribulose; D-Xylulose; L-Xylulose; D-Galacturonate; Xylitol; 2,5-Dioxopentanoate; Pectate; Ribitol; D-Lyxose; D-Xylonate; L-Ribulose; D-Mannonate; L-Arabitol; D-Tagaturonate; 3-Dehydro-L-gulonate; Pectin; CDP-ribitol; L-Gulonate; D-Altronate; D-Fructuronate; D-Ribitol 5-phosphate; L-Ribulose 5-phosphate; L-Lyxose; D-Arabitol; D-Xylonolactone; Digalacturonate; L-Glyceraldehyde; D-Xylono-1,4-lactone; beta-D-Glucuronoside; L-Xylulose 5-phosphate; 2-Dehydro-3-deoxy-D-xylonate; 5-Dehydro-4-deoxy-D-glucuronate; (4S)-4,6-Dihydroxy-2,5-dioxohexanoate; (4R,5S)-4,5,6-Trihydroxy-2,3-dioxohexanoate; D-Glucuronate 1-phosphate; L-Xylonate; L-Lyxonate; 4-(4-Deoxy-alpha-D-gluc-4-enuronosyl)-D-galacturonate; L-Xylulose 1-phosphate; 3-Dehydro-L-gulonate 6-phosphate; L-Galactonate; 2-Dehydro-3-deoxy-L-galactonate; D-Ribulose 1-phosphate; 4-Deoxy-L-threo-hex-4-enopyranuronate

This pathway is Pentose and glucuronate interconversions - Phascolarctos cinereus (koala).
KEGG pathway pcw00040
Class: Metabolism > Carbohydrate metabolism

Modules complete in this genome:
- Ascorbate biosynthesis, animals, glucose-1P => ascorbate (M00129)
- Glucuronate pathway (uronate pathway) (M00014)

Related pathways:
- Glycolysis / Gluconeogenesis; Citrate cycle (TCA cycle); Pentose phosphate pathway; Galactose metabolism; Ascorbate and aldarate metabolism; Starch and sucrose metabolism; Amino sugar and nucleotide sugar metabolism; Glycerolipid metabolism; Inositol phosphate metabolism; Riboflavin metabolism
